MapMan bin: Secondary metabolism > phenolics > flavonoid biosynthesis > flavanones > chalcone isomerase
Species: Oropetium thomaeum
Database: MapMan bin assignment (PLAZA 5.0)
Identifier: 9.2.2.3.1
Parent bin: Secondary metabolism > phenolics > flavonoid biosynthesis > flavanones

Genes assigned to this bin (4):
Ot_Chr4_gn34889 Ot_Chr8_gn39231 Ot_Chr2_g22136 Ot_Chr5_g03150
